Agmatine biosynthesis in Vibrio hepatarius

Class: Amine and polyamine biosynthesis. Proteins placed by automatic annotation (unreviewed entries).

Sub-pathway: agmatine from L-arginine
Step 1 of 1: arginine decarboxylase (EC 4.1.1.19). Genes: speA (AKJ31_11960, A0A0M0I108)
  L-arginine + H(+) = agmatine + CO2 [RHEA:17641]
